Pathway: Glycerolipid metabolism - Borreliella spielmanii
KEGG pathway bspi00561
Organism: Borreliella spielmanii (Prokaryotes > Bacteria > Spirochaetota > Borreliella)
Genes are placed on KEGG's reference pathway by orthology. The organism may not use every step.
Class: Metabolism > Lipid metabolism

Reactions:
- sn-Glycerol 3-phosphate => 1-Acyl-sn-glycerol 3-phosphate. sn-Glycerol 3-phosphate + Acyl-CoA <=> 1-Acyl-sn-glycerol 3-phosphate + CoA (R00851, EC 2.3.1.15). Catalysed by glycerol-3-phosphate O-acyltransferase: QIA25_02210.
- 1-Acyl-sn-glycerol 3-phosphate => Phosphatidate. Phosphatidate + CoA <=> 1-Acyl-sn-glycerol 3-phosphate + Acyl-CoA (R02241, EC 2.3.1.51). Catalysed by 1-acyl-sn-glycerol-3-phosphate acyltransferase: QIA25_00795.
- Glycerol => sn-Glycerol 3-phosphate. ATP + Glycerol <=> ADP + sn-Glycerol 3-phosphate (R00847, EC 2.7.1.30). Catalysed by glycerol kinase: glpK (QIA25_01795).
- 1,2-Diacyl-sn-glycerol => 1,2-Diacyl-3-alpha-D-glucosyl-sn-glycerol. UDP-glucose + 1,2-Diacyl-sn-glycerol <=> UDP + 1,2-Diacyl-3-alpha-D-glucosyl-sn-glycerol (R10850, EC 2.4.1.337). Catalysed by 1,2-diacylglycerol 3-alpha-glucosyltransferase: QIA25_02860.
